CDP-diacylglycerol biosynthesis in Penicillium flavigenum

Class: Phospholipid metabolism. Proteins placed by automatic annotation (unreviewed entries).

Sub-pathway: CDP-diacylglycerol from sn-glycerol 3-phosphate
Step 3 of 3: phosphatidate cytidylyltransferase (EC 2.7.7.41). Genes: PENFLA_c013G07149 (A0A1V6T777)
  a 1,2-diacyl-sn-glycero-3-phosphate + CTP + H(+) = a CDP-1,2-diacyl-sn-glycerol + diphosphate [RHEA:16229]

Not placed at a step:
Other members. Genes: PENFLA_c011G10333 (A0A1V6TAV6)
